Cell wall organisation > hemicellulose > xylan > biosynthesis > glucuronosyltransferase activities
Magnolia biondii, MapMan bin assignment (PLAZA 5.0)

Identifier: 21.2.2.1.2
Parent bin: Cell wall organisation > hemicellulose > xylan > biosynthesis
Child terms with annotated genes: Cell wall organisation > hemicellulose > xylan > biosynthesis > glucuronosyltransferase activities > glucuronosyltransferase (GUX) (5); Cell wall organisation > hemicellulose > xylan > biosynthesis > glucuronosyltransferase activities > glucuronoxylan glucuronosyltransferase (IRX7) (1)

Cell wall organisation > hemicellulose > xylan > biosynthesis > glucuronosyltransferase activities > glucuronosyltransferase (GUX) (5):
MBI02_g02988_MAGBIO MBI03_g11316_MAGBIO MBI06_g18869_MAGBIO MBI17_g12507_MAGBIO MBI17_g39086_MAGBIO

Cell wall organisation > hemicellulose > xylan > biosynthesis > glucuronosyltransferase activities > glucuronoxylan glucuronosyltransferase (IRX7) (1):
MBI18_g24934_MAGBIO
